Organism: Caballeronia telluris. Proteins placed by automatic annotation (unreviewed entries).

Sub-pathway: L-glutamate from L-proline
Step 2 of 2: L-glutamate gamma-semialdehyde dehydrogenase (EC 1.2.1.88); proline dehydrogenase (EC 1.5.5.2). Genes: AWB66_03907 (A0A158J6W8)
  L-glutamate 5-semialdehyde + NAD(+) + H2O = L-glutamate + NADH + 2 H(+) [RHEA:30235]
  L-proline + a quinone = (S)-1-pyrroline-5-carboxylate + a quinol + H(+) [RHEA:23784]

Pathway: L-proline degradation into L-glutamate (amino-acid degradation) in Caballeronia telluris.
